Glutathione biosynthesis in Clupea harengus

Class: Sulfur metabolism. Proteins placed by automatic annotation (unreviewed entries).

Sub-pathway: glutathione from L-cysteine and L-glutamate
Step 1 of 2: glutamate--cysteine ligase (EC 6.3.2.2). Genes: gclc (A0A6P3WDH9)
  L-cysteine + L-glutamate + ATP = gamma-L-glutamyl-L-cysteine + ADP + phosphate + H(+) [RHEA:13285]
Step 2 of 2: glutathione synthase (EC 6.3.2.3). Genes: gss (A0A6P8F965)
  gamma-L-glutamyl-L-cysteine + glycine + ATP = glutathione + ADP + phosphate + H(+) [RHEA:13557]
  gamma-L-glutamyl-(2S)-2-aminobutanoate + glycine + ATP = ophthalmate + ADP + phosphate + H(+) [RHEA:72075]

Not placed at a step:
Other members. Genes: gclm (A0A6P3VPA0)
